One subsystem of EMBL GEMs Bacillus xerothermodurans ATCC 27380, a genome-scale metabolic model of Bacillus xerothermodurans ATCC 27380: 4 reactions and 1 gene.
The model file names no subsystems; reactions are grouped by the subsystem or pathway that their identifiers have in BiGG, VMH, KEGG or MetaCyc, so a group may be only a fragment of its pathway.

reaction | equation | compartment | EC | gene rule | PMID
Benzoylsuccinyl-CoA thiolase | CoA + 4 H+ + O-Succinylbenzoyl-CoA <=> Succinyl-CoA + Benzoyl-CoA | cytosol | - | - | -
Succinyl:benzoate CoA transferase | 4 H+ + Succinyl-CoA + Benzoate <=> Succinate + Benzoyl-CoA | cytosol | - | - | -
Benzaldehyde dehydrogenase | H2O + NAD+ + Benzaldehyde => 2 H+ + NADH + Benzoate | cytosol | 1.2.1.29 | WP_089198512.1 | -
VNDH 2 | H2O + NAD+ + 4-Hydroxybenzaldehyde => 4-Hydroxybenzoate + 2 H+ + NADH | cytosol | 1.2.1.64 | WP_089198512.1 | -

Subsystem: Aromatic Compound degradation